Organism: Marinobacter salinus. Proteins placed by automatic annotation (unreviewed entries).

Sub-pathway: D-alanine from L-alanine
Step 1 of 1: alanine racemase (EC 5.1.1.1). Genes: BKP64_11180 (A0A1D9GM59)
  L-alanine = D-alanine [RHEA:20249]

Pathway: D-alanine biosynthesis (amino-acid biosynthesis) in Marinobacter salinus.
